# Cyanoamino acid metabolism - Pseudomonas qingdaonensis
KEGG pathway pqi00460
Organism: Pseudomonas qingdaonensis (Prokaryotes > Bacteria > other Gammaproteobacteria > Pseudomonas)
Genes are placed on KEGG's reference pathway by orthology. The organism may not use every step.
Only part of this genome's gene assignments is listed here.
Class: Metabolism > Metabolism of other amino acids

Reactions
  L-Asparagine => L-Aspartate. L-Asparagine + H2O <=> L-Aspartate + Ammonia (R00485, EC 3.5.1.1). Catalysed by L-asparaginase: KH389_24095, KH389_26825.
  3-Cyano-L-alanine => gamma-Glutamyl-beta-cyanoalanine. 3-Cyano-L-alanine + L-Glutamate <=> gamma-Glutamyl-beta-cyanoalanine + H2O (R03970, EC 2.3.2.2). Catalysed by gamma-glutamyltranspeptidase / glutathione hydrolase: ggt (KH389_03315), ggt (KH389_15950).
  3-Aminopropiononitrile => gamma-Glutamyl-beta-aminopropiononitrile. 3-Aminopropiononitrile + L-Glutamate <=> gamma-Glutamyl-beta-aminopropiononitrile + H2O (R03971, EC 2.3.2.2). Catalysed by gamma-glutamyltranspeptidase / glutathione hydrolase: ggt.
  Dhurrin => (S)-4-Hydroxymandelonitrile. Dhurrin + H2O <=> (S)-4-Hydroxymandelonitrile + beta-D-Glucose (R10035, EC 3.2.1.21). Catalysed by beta-glucosidase: bglX (KH389_21450).
  Glycine <=> L-Serine. 5,10-Methylenetetrahydrofolate + Glycine + H2O <=> Tetrahydrofolate + L-Serine (R00945, EC 2.1.2.1). Catalysed by glycine hydroxymethyltransferase: KH389_03500, KH389_25075.
  Glycine => Hydrogen cyanide. Glycine + 2 Acceptor <=> Hydrogen cyanide + CO2 + 2 Reduced acceptor (R05704, EC 1.4.99.5). Catalysed by hydrogen cyanide synthase HcnA: hcnA (KH389_26990); hydrogen cyanide synthase HcnB: hcnB (KH389_26985); hydrogen cyanide synthase HcnC: hcnC (KH389_26980).
  Prunasin => Mandelonitrile. Prunasin + H2O <=> Mandelonitrile + D-Glucose (R02558, EC 3.2.1.21). Catalysed by beta-glucosidase: bglX.
  Amygdalin => Prunasin. Prunasin + D-Glucose <=> Amygdalin + H2O (R02985, EC 3.2.1.21). Catalysed by beta-glucosidase: bglX.
  Lotaustralin => (2R)-2-Hydroxy-2-methylbutanenitrile. Lotaustralin + H2O <=> (2R)-2-Hydroxy-2-methylbutanenitrile + beta-D-Glucose (R10039, EC 3.2.1.21). Catalysed by beta-glucosidase: bglX.
  Linamarin => Acetone cyanohydrin. Linamarin + H2O <=> Acetone cyanohydrin + beta-D-Glucose (R10040, EC 3.2.1.21). Catalysed by beta-glucosidase: bglX.
